[NiFe] hydrogenase maturation in Adlercreutzia mucosicola

Class: Protein modification. Proteins placed by automatic annotation (unreviewed entries).

Member. Genes: GKZ27_07215 (A0A6N8JMX8)
  C-terminal L-cysteinyl-[HypE protein] + carbamoyl phosphate + ATP + H2O = C-terminal S-carboxamide-L-cysteinyl-[HypE protein] + AMP + phosphate + diphosphate + H(+) [RHEA:55636]
